(R)-pantothenate biosynthesis in Nocardia terpenica

Class: Cofactor biosynthesis. Proteins placed by automatic annotation (unreviewed entries).

Sub-pathway: (R)-pantoate from 3-methyl-2-oxobutanoate
Step 1 of 2: 3-methyl-2-oxobutanoate hydroxymethyltransferase (EC 2.1.2.11). Genes: panB (AWN90_35485, A0A161XJZ9)
  (6R)-5,10-methylene-5,6,7,8-tetrahydrofolate + 3-methyl-2-oxobutanoate + H2O = 2-dehydropantoate + (6S)-5,6,7,8-tetrahydrofolate [RHEA:11824]
Step 2 of 2: 2-dehydropantoate 2-reductase (EC 1.1.1.169). Genes: AWN90_30260 (A0A164M456), AWN90_21465 (A0A164P4Z5)
  (R)-pantoate + NADP(+) = 2-dehydropantoate + NADPH + H(+) [RHEA:16233]

Sub-pathway: beta-alanine from L-aspartate
Step 1 of 1: aspartate 1-decarboxylase (EC 4.1.1.11). Genes: panD (AWN90_12880, A0A164HQ80)
  L-aspartate + H(+) = beta-alanine + CO2 [RHEA:19497]

Sub-pathway: (R)-pantothenate from (R)-pantoate and beta-alanine
Step 1 of 1: pantoate--beta-alanine ligase (AMP-forming) (EC 6.3.2.1). Genes: panC (AWN90_12875, A0A164HQ59)
  (R)-pantoate + beta-alanine + ATP = (R)-pantothenate + AMP + diphosphate + H(+) [RHEA:10912]
